# Solute transport > carrier-mediated transport > TOC superfamily > transport protein (NiCoT)

Organism: Oryza sativa ssp. japonica
Source: MapMan bin assignment (PLAZA 5.0)

Genes assigned to this bin (2):
- LOC4331671 (chloroplast protein FOR GROWTH AND FERTILITY 2)
- LOC4339930 (chloroplast protein FOR GROWTH AND FERTILITY 2)

Identifier: 24.2.6.3
Parent bin: Solute transport > carrier-mediated transport > TOC superfamily
